Carbon fixation pathways in prokaryotes - Haloterrigena alkaliphila
KEGG pathway hakz00720
Organism: Haloterrigena alkaliphila (Prokaryotes > Archaea > Methanobacteriota > Haloterrigena)
Projected from a reference pathway through KEGG orthologs, so not all of it need apply to this organism.
Class: Metabolism > Energy metabolism

Carbon fixation is an important pathway for autotrophs living in various environments. Plants and cyanobacteria fix CO2 as organic compounds using solar energy mainly by the reductive pentose phosphate cycle (also called Calvin cycle, Calvin-Benson cycle, or Calvin-Benson-Bassham cycle). There are, at least, five additional carbon fixation pathways known to exist in autotrophic bacteria and archaea, which differ in reducing compounds, energy source, and oxygen sensitivity of enzymes. (i) The reductive citric acid cycle (Arnon-Buchanan cycle) is found in microaerophiles and anaerobes, such as green sulfur bacteria. In one complete turn of this cycle, four molecules of CO2 are fixed by the enzymes that are sensitive to oxygen, resulting in the production of one molecule of oxaloacetate, which is itself an intermediate of the cycle. (ii) The reductive acetyl-CoA pathway (Wood-Ljungdahl pathway) is found in strictly anaerobic bacteria and archaea (Proteobacteria, Planctomycetes, Spirochaetes, and Euryarchaeota), some of which are methane-forming. A bifunctional enzyme, carbon monoxide dehydrogenase/acetyl-CoA synthase, catalyzes the reactions from CO2 to CO and from CO2 to a methyl group, and then to generate acetyl-CoA. (iii) The 3-hydroxypropionate bicycle is found in some green non-sulphur bacteria of the family Chloroflexaceae. In one complete turn of this bicycle, three molecules of bicarbonate are converted into one molecule of pyruvate. In addition, this bicycle provides the secondary benefit of useful intermediates for biosynthesis: acetyl-CoA, glyoxylate, and succinyl-CoA. (iv) The hydroxypropionate-hydroxybutyrate cycle is found in aerobic Crenarchaeota, Acidianus, Metallosphaera, and Sulfolobales. Some of the intermediates and the carboxylation reactions are the same as in the 3-hydroxypropionate bicycle. One complete turn of this cycle generates two molecules of acetyl-CoA, one of which is reutilized in the the cycle and the other is removed for cell material biosynthesis. (v) The dicarboxylate-hydroxybutyrate cycle was named after its intermediates: succinate (a kind of dicarboxylate) and hydroxybutyrate. This cycle has been found only in Ignicoccus hospitals, a strictly anaerobic hyperthermophilic archaea. Recent genome study suggests that this cycle may exist in Desulfurococcales (to which Ignicoccus belongs) and Thermoproteales (a taxon close to the origin of archaea). The first half of the cycle, from acetyl-CoA to succinate-CoA, corresponds to the reductive citric acid cycle and the latter half of the cycle, from succinate-CoA to two molecules of acetyl-CoA, corresponds to the hydroxypropionate-hydroxybutyrate cycle.

Reductive citrate cycle (Arnon-Buchanan cycle) (module M00173, partly present):
1. Acetyl-CoA => Pyruvate. 2 Reduced ferredoxin + Acetyl-CoA + CO2 + 2 H+ <=> 2 Oxidized ferredoxin + Pyruvate + CoA (R01196, EC 1.2.7.1, 1.2.7.11). Catalysed by pyruvate ferredoxin oxidoreductase alpha subunit: J0X25_14075; pyruvate ferredoxin oxidoreductase beta subunit: J0X25_14080; 2-oxoglutarate/2-oxoacid ferredoxin oxidoreductase subunit alpha: J0X25_16735; 2-oxoglutarate/2-oxoacid ferredoxin oxidoreductase subunit beta: J0X25_16730.
2. Pyruvate => Phosphoenolpyruvate. ATP + Pyruvate + H2O <=> AMP + Phosphoenolpyruvate + Orthophosphate (R00199, EC 2.7.9.2). Catalysed by pyruvate, water dikinase: ppsA (J0X25_11225).
3. Phosphoenolpyruvate => Oxaloacetate. Orthophosphate + Oxaloacetate <=> H2O + Phosphoenolpyruvate + CO2 (R00345, EC 4.1.1.31). Catalysed by phosphoenolpyruvate carboxylase: ppc (J0X25_00260).
4. Oxaloacetate => (S)-Malate. (S)-Malate + NAD+ <=> Oxaloacetate + NADH + H+ (R00342, EC 1.1.1.37). Catalysed by malate dehydrogenase: mdh (J0X25_06415).
5. (S)-Malate <=> Fumarate. (S)-Malate <=> Fumarate + H2O (R01082, EC 4.2.1.2). Catalysed by fumarate hydratase, class II: J0X25_15795.
6. Fumarate <=> Succinate. Quinone + Succinate <=> Hydroquinone + Fumarate (R02164, EC 1.3.5.1). Catalysed by succinate dehydrogenase flavoprotein subunit: J0X25_11735; succinate dehydrogenase iron-sulfur subunit: J0X25_11730; succinate dehydrogenase cytochrome b subunit: sdhC (J0X25_11720); succinate dehydrogenase membrane anchor subunit: J0X25_11725.
7. Succinate => Succinyl-CoA. ATP + Succinate + CoA <=> ADP + Orthophosphate + Succinyl-CoA (R00405, EC 6.2.1.5). Catalysed by succinyl-CoA synthetase alpha subunit: sucD (J0X25_16370); succinyl-CoA synthetase beta subunit: sucC (J0X25_16365).
8. Succinyl-CoA => 2-Oxoglutarate. 2 Reduced ferredoxin + Succinyl-CoA + CO2 + 2 H+ <=> 2 Oxidized ferredoxin + 2-Oxoglutarate + CoA (R01197, EC 1.2.7.11, 1.2.7.3). Catalysed by 2-oxoglutarate/2-oxoacid ferredoxin oxidoreductase subunit alpha: J0X25_16735; 2-oxoglutarate/2-oxoacid ferredoxin oxidoreductase subunit beta: J0X25_16730.
9. 2-Oxoglutarate => Isocitrate. Isocitrate + NADP+ <=> 2-Oxoglutarate + CO2 + NADPH + H+ (R00267, EC 1.1.1.42). Catalysed by isocitrate dehydrogenase: icd (J0X25_10125).
10. Isocitrate => cis-Aconitate. Isocitrate <=> cis-Aconitate + H2O (R01900, EC 4.2.1.3). Catalysed by aconitate hydratase A / 2-methylisocitrate dehydratase: J0X25_04615, acnA (J0X25_15185).
11. cis-Aconitate => Citrate. Citrate <=> cis-Aconitate + H2O (R01325, EC 4.2.1.3). Catalysed by aconitate hydratase A / 2-methylisocitrate dehydratase: J0X25_04615, acnA.
12. Citrate => (3S)-Citryl-CoA. Reaction R01322. No gene is listed for this step.
13. (3S)-Citryl-CoA => Oxaloacetate + Acetyl-CoA. Reaction R00354. No gene is listed for this step.

Dicarboxylate-hydroxybutyrate cycle (module M00374, partly present):
1. Acetyl-CoA => Pyruvate. Reaction R01196 (J0X25_14075, J0X25_14080, J0X25_16735, J0X25_16730), as in step 1 of module M00173.
2. Pyruvate => Phosphoenolpyruvate. Reaction R00199 (ppsA), as in step 2 of module M00173.
3. Phosphoenolpyruvate => Oxaloacetate. Reaction R00345 (ppc), as in step 3 of module M00173.
4. Oxaloacetate => (S)-Malate. Reaction R00342 (mdh), as in step 4 of module M00173.
5. (S)-Malate <=> Fumarate. Reaction R01082 (J0X25_15795), as in step 5 of module M00173.
6. Fumarate <=> Succinate. Reaction R02164 (J0X25_11735, J0X25_11730, sdhC, J0X25_11725), as in step 6 of module M00173.
7. Succinate => Succinyl-CoA. Reaction R00405 (sucD, sucC), as in step 7 of module M00173.
8. Succinyl-CoA => Succinate semialdehyde. Reaction R09280. No gene is listed for this step.
9. Succinate semialdehyde => 4-Hydroxybutanoic acid. Reaction R09281. No gene is listed for this step.
10. 4-Hydroxybutanoic acid => 4-Hydroxybutyryl-CoA. Reaction R09279. No gene is listed for this step.
11. 4-Hydroxybutyryl-CoA => Crotonoyl-CoA. Reaction R10782. No gene is listed for this step.
12. Crotonoyl-CoA => (S)-3-Hydroxybutanoyl-CoA. (S)-3-Hydroxybutanoyl-CoA <=> Crotonoyl-CoA + H2O (R03026, EC 4.2.1.17). Catalysed by enoyl-CoA hydratase / 3-hydroxyacyl-CoA dehydrogenase: J0X25_01155, J0X25_09560, J0X25_11655.
13. (S)-3-Hydroxybutanoyl-CoA => Acetoacetyl-CoA. (S)-3-Hydroxybutanoyl-CoA + NAD+ <=> Acetoacetyl-CoA + NADH + H+ (R01975, EC 1.1.1.35). Catalysed by enoyl-CoA hydratase / 3-hydroxyacyl-CoA dehydrogenase: J0X25_01155, J0X25_09560, J0X25_11655.
14. Acetoacetyl-CoA => Acetyl-CoA. 2 Acetyl-CoA <=> CoA + Acetoacetyl-CoA (R00238, EC 2.3.1.9). Catalysed by acetyl-CoA C-acetyltransferase: J0X25_09310, J0X25_09565, J0X25_11545, J0X25_15340, J0X25_16465, J0X25_17690, J0X25_18975.

Further reactions:
  3-Hydroxypropanoate => 3-Hydroxypropionyl-CoA. 3-Hydroxypropionyl-CoA + Diphosphate + AMP <=> 3-Hydroxypropanoate + CoA + ATP (R09286, EC 6.2.1.36). Catalysed by acrylyl-CoA reductase (NADPH) / 3-hydroxypropionyl-CoA dehydratase / 3-hydroxypropionyl-CoA synthetase: J0X25_09315.
  3-Hydroxypropionyl-CoA => Propenoyl-CoA. 3-Hydroxypropionyl-CoA <=> Propenoyl-CoA + H2O (R03045, EC 4.2.1.116). Catalysed by acrylyl-CoA reductase (NADPH) / 3-hydroxypropionyl-CoA dehydratase / 3-hydroxypropionyl-CoA synthetase: J0X25_09315.
  Propenoyl-CoA => Propanoyl-CoA. Propanoyl-CoA + NADP+ <=> Propenoyl-CoA + NADPH + H+ (R00919, EC 1.3.1.84). Catalysed by acrylyl-CoA reductase (NADPH) / 3-hydroxypropionyl-CoA dehydratase / 3-hydroxypropionyl-CoA synthetase: J0X25_09315.
  (S)-Methylmalonyl-CoA => (R)-Methylmalonyl-CoA. (R)-Methylmalonyl-CoA <=> (S)-Methylmalonyl-CoA (R02765, EC 5.1.99.1). Catalysed by methylmalonyl-CoA/ethylmalonyl-CoA epimerase: mce (J0X25_16750).
  (R)-Methylmalonyl-CoA <=> Succinyl-CoA (R00833, EC 5.4.99.2). Catalysed by methylmalonyl-CoA mutase, N-terminal domain: J0X25_09335, J0X25_13060, J0X25_16790; methylmalonyl-CoA mutase, C-terminal domain: J0X25_09340, J0X25_11570.
  L-erythro-3-Methylmalyl-CoA => 2-Methylfumaryl-CoA. L-erythro-3-Methylmalyl-CoA <=> 2-Methylfumaryl-CoA + H2O (R05076, EC 4.2.1.148). Catalysed by 2-methylfumaryl-CoA hydratase: J0X25_14765.
  10-Formyltetrahydrofolate => 5,10-Methenyltetrahydrofolate. 5,10-Methenyltetrahydrofolate + H2O <=> 10-Formyltetrahydrofolate + H+ (R01655, EC 3.5.4.9). Catalysed by methylenetetrahydrofolate dehydrogenase (NADP+) / methenyltetrahydrofolate cyclohydrolase: J0X25_15270.
  5,10-Methenyltetrahydrofolate => 5,10-Methylenetetrahydrofolate. 5,10-Methylenetetrahydrofolate + NADP+ <=> 5,10-Methenyltetrahydrofolate + NADPH (R01220, EC 1.5.1.5). Catalysed by methylenetetrahydrofolate dehydrogenase (NADP+) / methenyltetrahydrofolate cyclohydrolase: J0X25_15270.
  Acetate => Acetyl-CoA. ATP + Acetate + CoA <=> AMP + Diphosphate + Acetyl-CoA (R00235, EC 6.2.1.1). Catalysed by acetyl-CoA synthetase: J0X25_02675, acs (J0X25_11950), acs (J0X25_11960), J0X25_13495, J0X25_16560, J0X25_19045, J0X25_19050.

Compounds on the reference map, across all species:
CO2; Pyruvate; Acetyl-CoA; 2-Oxoglutarate; Acetate; Oxaloacetate; Succinate; Glyoxylate; Formate; Phosphoenolpyruvate; Malonyl-CoA; Succinyl-CoA; Propanoyl-CoA; Tetrahydrofolate; Fumarate; 5,10-Methylenetetrahydrofolate; (S)-Malate; Citrate; 3-Oxopropanoate; Acetyl phosphate; Succinate semialdehyde; 10-Formyltetrahydrofolate; CO; HCO3-; Isocitrate; Acetoacetyl-CoA; cis-Aconitate; 5-Methyltetrahydrofolate; 5,10-Methenyltetrahydrofolate; (3S)-Citryl-CoA; (S)-Methylmalonyl-CoA; Crotonoyl-CoA; Propenoyl-CoA; 4-Hydroxybutanoic acid; (3S)-Citramalyl-CoA; 3-Hydroxypropanoate; (S)-3-Hydroxybutanoyl-CoA; (R)-Methylmalonyl-CoA; L-Malyl-CoA; 3-Hydroxypropionyl-CoA; L-erythro-3-Methylmalyl-CoA; 2-Methylfumaryl-CoA; 4-Hydroxybutyryl-CoA; 3-Methylfumaryl-CoA

Related pathways:
  Carbon fixation by Calvin cycle
